Organism: Asparagus officinalis
Source: MapMan bin assignment (PLAZA 5.0)

Genes assigned to this bin (1):
- evm.TU.AsparagusV1_04.380.V1.1

MapMan bin: Nucleotide metabolism > deoxynucleotides > biosynthesis > ribonucleoside-diphosphate reductase heterodimer > large subunit
Identifier: 6.3.1.1.1
Parent bin: Nucleotide metabolism > deoxynucleotides > biosynthesis > ribonucleoside-diphosphate reductase heterodimer
